Pathway: Thiamine metabolism - Flavobacterium humidisoli
KEGG pathway fhu00730
Organism: Flavobacterium humidisoli (Prokaryotes > Bacteria > Bacteroidota > Flavobacterium)
Projected from a reference pathway through KEGG orthologs, so not all of it need apply to this organism.
Class: Metabolism > Metabolism of cofactors and vitamins

## Thiamine biosynthesis, prokaryotes, AIR (+ DXP/tyrosine) => TMP/TPP (module M00127, partly present)
1) Sulfur-carrier protein => Adenylyl-[sulfur-carrier protein]. Reaction R07459. No gene is listed for this step.
2) Adenylyl-[sulfur-carrier protein] => Thiocarboxy-[sulfur-carrier protein]. Reaction R07461. No gene is listed for this step.
3) New starting compound: L-Tyrosine => Iminoglycine. L-Tyrosine + S-Adenosyl-L-methionine + Reduced acceptor <=> Iminoglycine + 4-Cresol + 5'-Deoxyadenosine + L-Methionine + Acceptor (R10246, EC 4.1.99.19). Catalysed by 2-iminoacetate synthase: thiH (M0M44_08250).
4) 1-Deoxy-D-xylulose 5-phosphate + Iminoglycine + Thiocarboxy-[sulfur-carrier protein] => 2-[(2R,5Z)-2-Carboxy-4-methylthiazol-5(2H)-ylidene]ethyl phosphate. 1-Deoxy-D-xylulose 5-phosphate + Iminoglycine + Thiocarboxy-[sulfur-carrier protein] <=> 2-[(2R,5Z)-2-Carboxy-4-methylthiazol-5(2H)-ylidene]ethyl phosphate + Sulfur-carrier protein + 2 H2O (R10247, EC 2.8.1.10). Catalysed by thiazole synthase: M0M44_08255.
5) 2-[(2R,5Z)-2-Carboxy-4-methylthiazol-5(2H)-ylidene]ethyl phosphate => 2-(2-Carboxy-4-methylthiazol-5-yl)ethyl phosphate. Reaction R09977. No gene is listed for this step.
6) New starting compound: Aminoimidazole ribotide => 4-Amino-2-methyl-5-(phosphooxymethyl)pyrimidine. Aminoimidazole ribotide + S-Adenosyl-L-methionine <=> 4-Amino-2-methyl-5-(phosphooxymethyl)pyrimidine + 5'-Deoxyadenosine + L-Methionine + Formate + CO (R03472, EC 4.1.99.17). Catalysed by phosphomethylpyrimidine synthase: thiC (M0M44_08275).
7) 4-Amino-2-methyl-5-(phosphooxymethyl)pyrimidine => 4-Amino-5-hydroxymethyl-2-methylpyrimidine diphosphate. ATP + 4-Amino-2-methyl-5-(phosphooxymethyl)pyrimidine <=> ADP + 4-Amino-5-hydroxymethyl-2-methylpyrimidine diphosphate (R04509, EC 2.7.4.7). Catalysed by hydroxymethylpyrimidine/phosphomethylpyrimidine kinase: M0M44_08265.
8) 4-Amino-5-hydroxymethyl-2-methylpyrimidine diphosphate + 2-(2-Carboxy-4-methylthiazol-5-yl)ethyl phosphate => Thiamin monophosphate. 4-Amino-5-hydroxymethyl-2-methylpyrimidine diphosphate + 2-(2-Carboxy-4-methylthiazol-5-yl)ethyl phosphate <=> Thiamin monophosphate + Diphosphate + CO2 (R10712, EC 2.5.1.3). Catalysed by thiamine-phosphate pyrophosphorylase: M0M44_08260, M0M44_08270.
9) Thiamin monophosphate => Thiamin diphosphate. ATP + Thiamin monophosphate <=> ADP + Thiamin diphosphate (R00617, EC 2.7.4.16). Catalysed by thiamine-monophosphate kinase: thiL (M0M44_04215).

## Thiamine salvage pathway, HMP/HET => TMP (module M00899, partly present)
1) 5-(2-Hydroxyethyl)-4-methylthiazole => 4-Methyl-5-(2-phosphooxyethyl)thiazole. Reaction R04448. No gene is listed for this step.
2) New starting compound: 4-Amino-5-hydroxymethyl-2-methylpyrimidine => 4-Amino-2-methyl-5-(phosphooxymethyl)pyrimidine. ATP + 4-Amino-5-hydroxymethyl-2-methylpyrimidine <=> ADP + 4-Amino-2-methyl-5-(phosphooxymethyl)pyrimidine (R03471, EC 2.7.1.49). Catalysed by hydroxymethylpyrimidine/phosphomethylpyrimidine kinase: M0M44_08265.
3) 4-Amino-2-methyl-5-(phosphooxymethyl)pyrimidine => 4-Amino-5-hydroxymethyl-2-methylpyrimidine diphosphate. Reaction R04509 (M0M44_08265), as in step 7 of module M00127.
4) 4-Amino-5-hydroxymethyl-2-methylpyrimidine diphosphate + 4-Methyl-5-(2-phosphooxyethyl)thiazole => Thiamin monophosphate. 4-Amino-5-hydroxymethyl-2-methylpyrimidine diphosphate + 4-Methyl-5-(2-phosphooxyethyl)thiazole <=> Diphosphate + Thiamin monophosphate (R03223, EC 2.5.1.3). Catalysed by thiamine-phosphate pyrophosphorylase: M0M44_08260, M0M44_08270.

## Further reactions
* Thiamin monophosphate => Thiamine. Thiamin monophosphate + H2O <=> Thiamine + Orthophosphate (R02135, EC 3.1.3.1, 3.1.3.100). Catalysed by alkaline phosphatase: M0M44_10690; ribosome biogenesis GTPase / thiamine phosphate phosphatase: rsgA (M0M44_02890).
* Thiamine => Thiamin diphosphate. ATP + Thiamine <=> AMP + Thiamin diphosphate (R00619, EC 2.7.6.2). Catalysed by thiamine pyrophosphokinase: M0M44_12385.
* Thiamin diphosphate => Thiamin monophosphate. Thiamin diphosphate + H2O <=> Thiamin monophosphate + Orthophosphate (R00615, EC 3.6.1.-). Catalysed by ribosome biogenesis GTPase / thiamine phosphate phosphatase: rsgA.
* Thiamin diphosphate => Thiamin triphosphate. Thiamin diphosphate + ADP <=> Thiamin triphosphate + AMP (R11319, EC 2.7.4.3). Catalysed by adenylate kinase: M0M44_02075, M0M44_02645.
* D-Glyceraldehyde 3-phosphate + Pyruvate => 1-Deoxy-D-xylulose 5-phosphate. Pyruvate + D-Glyceraldehyde 3-phosphate <=> 1-Deoxy-D-xylulose 5-phosphate + CO2 (R05636, EC 2.2.1.7). Catalysed by 1-deoxy-D-xylulose-5-phosphate synthase: M0M44_07825.
* [Enzyme]-cysteine + L-Cysteine => [Enzyme]-S-sulfanylcysteine. [Enzyme]-cysteine + L-Cysteine <=> [Enzyme]-S-sulfanylcysteine + L-Alanine (R07460, EC 2.8.1.7). Catalysed by cysteine desulfurase: M0M44_14105, M0M44_19835.
